A KEGG organism pathway
Organism: Edaphobacter sp. 12200R-103 (Prokaryotes > Bacteria > Acidobacteriota > Edaphobacter)
The steps and any description are KEGG's general ones. This genome's genes are matched to them by orthology.

## Reactions
2-Chloroethanol => Chloroacetaldehyde. 2-Chloroethanol + 2 Ferricytochrome c <=> Chloroacetaldehyde + 2 Ferrocytochrome c + 2 H+ (R05285, EC 1.1.2.8). Catalysed by alcohol dehydrogenase (cytochrome c): GWR55_16325, GWR55_18760.
trans-3-Chloro-2-propene-1-ol => trans-3-Chloroallyl aldehyde. trans-3-Chloro-2-propene-1-ol + NAD+ <=> trans-3-Chloroallyl aldehyde + NADH + H+ (R05233, EC 1.1.1.1). Catalysed by alcohol dehydrogenase, propanol-preferring: GWR55_12600.
cis-3-Chloro-2-propene-1-ol => cis-3-Chloroallyl aldehyde. cis-3-Chloro-2-propene-1-ol + NAD+ <=> cis-3-Chloroallyl aldehyde + NADH + H+ (R05234, EC 1.1.1.1). Catalysed by alcohol dehydrogenase, propanol-preferring: GWR55_12600.

## Other genes on the map
GWR55_03060: acido-empty-quinoprotein group
GWR55_06180: acido-empty-quinoprotein group
GWR55_06250: acido-empty-quinoprotein group
GWR55_06405: acido-empty-quinoprotein group
GWR55_07095: acido-empty-quinoprotein group
GWR55_07590: acido-empty-quinoprotein group

This pathway is Chloroalkane and chloroalkene degradation - Edaphobacter sp. 12200R-103.
KEGG pathway eda00625
Class: Metabolism > Xenobiotics biodegradation and metabolism
